UDP-alpha-D-glucuronate biosynthesis in Planotetraspora kaengkrachanensis

Class: Nucleotide-sugar biosynthesis. Proteins placed by automatic annotation (unreviewed entries).

Sub-pathway: UDP-alpha-D-glucuronate from UDP-alpha-D-glucose
Step 1 of 1: UDP-glucose 6-dehydrogenase (EC 1.1.1.22). Genes: algD (Pka01_15740, A0A8J3LTH0), udg (Pka01_31760, A0A8J3M5X2), Pka01_47380 (A0A8J3V7G8)
  UDP-alpha-D-glucose + 2 NAD(+) + H2O = UDP-alpha-D-glucuronate + 2 NADH + 3 H(+) [RHEA:23596]
